One subsystem of Lachancea_fermentati (Yeast-Species-GEMs, models), a genome-scale metabolic model of Lachancea fermentati: 567 reactions and 256 genes (part 4 of 4).

- glycerol 3-phosphate + palmitoleoyl-CoA(4-) => CoA + 1-acyl-sn-glycerol 3-phosphate (16:1) in the lipid particle. glycerol-3-phosphate acyltransferase (16:1), lipid particle (EC 2.3.1.15, 2.3.1.42), encoded by A0A1G4MEG2_LACFM or A0A1G4MAX2_LACFM.
- oleoyl-CoA + 1-acyl-sn-glycerol 3-phosphate (16:1) => CoA + phosphatidate (1-16:1, 2-18:1) in the lipid particle. 1-acyl-sn-glycerol-3-phosphate acyltransferase (1-16:1, 2-18:1), lipid particle (EC 2.3.1.51, 3.1.1.3), encoded by A0A1G4MD39_LACFM or A0A1G4MEB2_LACFM.
- glycerol 3-phosphate + stearoyl-CoA => CoA + 1-acyl-sn-glycerol 3-phosphate (18:0) in the lipid particle. glycerol-3-phosphate acyltransferase (18:0), lipid particle (EC 2.3.1.15, 2.3.1.42), encoded by A0A1G4MEG2_LACFM or A0A1G4MAX2_LACFM.
- oleoyl-CoA + 1-acyl-sn-glycerol 3-phosphate (18:0) => CoA + phosphatidate (1-18:0, 2-18:1) in the lipid particle. 1-acyl-sn-glycerol-3-phosphate acyltransferase (1-18:0, 2-18:1), lipid particle (EC 2.3.1.51, 3.1.1.3), encoded by A0A1G4MD39_LACFM or A0A1G4MEB2_LACFM.
- glycerol 3-phosphate + oleoyl-CoA => CoA + 1-acyl-sn-glycerol 3-phosphate (18:1) in the lipid particle. glycerol-3-phosphate acyltransferase (18:1), lipid particle (EC 2.3.1.15, 2.3.1.42), encoded by A0A1G4MEG2_LACFM or A0A1G4MAX2_LACFM.
- oleoyl-CoA + 1-acyl-sn-glycerol 3-phosphate (18:1) => CoA + phosphatidate (1-18:1, 2-18:1) in the lipid particle. 1-acyl-sn-glycerol-3-phosphate acyltransferase (1-18:1, 2-18:1), lipid particle (EC 2.3.1.51, 3.1.1.3), encoded by A0A1G4MD39_LACFM or A0A1G4MEB2_LACFM.
- dihydroxyacetone phosphate + palmitoyl-CoA => CoA + acylglycerone phosphate (16:0) in the lipid particle. dihydroxyacetone phosphate acyltransferase (16:0), lipid particle (EC 2.3.1.15, 2.3.1.42), encoded by A0A1G4MEG2_LACFM or A0A1G4MAX2_LACFM.
- dihydroxyacetone phosphate + palmitoleoyl-CoA(4-) => CoA + acylglycerone phosphate (16:1) in the lipid particle. dihydroxyacetone phosphate acyltransferase (16:1), lipid particle (EC 2.3.1.15, 2.3.1.42), encoded by A0A1G4MEG2_LACFM or A0A1G4MAX2_LACFM.
- dihydroxyacetone phosphate + stearoyl-CoA => CoA + acylglycerone phosphate (18:0) in the lipid particle. dihydroxyacetone phosphate acyltransferase (18:0), lipid particle (EC 2.3.1.15, 2.3.1.42), encoded by A0A1G4MEG2_LACFM or A0A1G4MAX2_LACFM.
- dihydroxyacetone phosphate + oleoyl-CoA => CoA + acylglycerone phosphate (18:1) in the lipid particle. dihydroxyacetone phosphate acyltransferase (18:1), lipid particle (EC 2.3.1.15, 2.3.1.42), encoded by A0A1G4MEG2_LACFM or A0A1G4MAX2_LACFM.
- phosphatidate (1-16:0, 2-16:1) + CTP + H+ <=> diphosphate + CDP-diacylglycerol (1-16:0, 2-16:1) in the mitochondrial membrane. CDP-diacylglycerol synthase (1-16:0, 2-16:1), mitochondrial membrane (EC 2.7.7.41), encoded by A0A1G4MCN9_LACFM.
- CTP + H+ + phosphatidate (1-16:1, 2-16:1) <=> diphosphate + CDP-diacylglycerol (1-16:1, 2-16:1) in the mitochondrial membrane. CDP-diacylglycerol synthase (1-16:1, 2-16:1), mitochondrial membrane (EC 2.7.7.41), encoded by A0A1G4MCN9_LACFM.
- CTP + H+ + phosphatidate (1-18:0, 2-16:1) <=> diphosphate + CDP-diacylglycerol (1-18:0, 2-16:1) in the mitochondrial membrane. CDP-diacylglycerol synthase (1-18:0, 2-16:1), mitochondrial membrane (EC 2.7.7.41), encoded by A0A1G4MCN9_LACFM.
- CTP + H+ + phosphatidate (1-18:1, 2-16:1) <=> diphosphate + CDP-diacylglycerol (1-18:1, 2-16:1) in the mitochondrial membrane. CDP-diacylglycerol synthase (1-18:1, 2-16:1), mitochondrial membrane (EC 2.7.7.41), encoded by A0A1G4MCN9_LACFM.
- CTP + H+ + phosphatidate (1-16:0, 2-18:1) <=> diphosphate + CDP-diacylglycerol (1-16:0, 2-18:1) in the mitochondrial membrane. CDP-diacylglycerol synthase (1-16:0, 2-18:1), mitochondrial membrane (EC 2.7.7.41), encoded by A0A1G4MCN9_LACFM.
- CTP + H+ + phosphatidate (1-16:1, 2-18:1) <=> diphosphate + CDP-diacylglycerol (1-16:1, 2-18:1) in the mitochondrial membrane. CDP-diacylglycerol synthase (1-16:1, 2-18:1), mitochondrial membrane (EC 2.7.7.41), encoded by A0A1G4MCN9_LACFM.
- H+ + phosphatidyl-L-serine (1-16:0, 2-16:1) => CO2 + phosphatidylethanolamine (1-16:0, 2-16:1) in the mitochondrial membrane. PS decarboxylase (1-16:0, 2-16:1), mitochondrial membrane (EC 4.1.1.65), encoded by A0A1G4MJE7_LACFM.
- H+ + phosphatidyl-L-serine (1-16:1, 2-16:1) => CO2 + phosphatidylethanolamine (1-16:1, 2-16:1) in the mitochondrial membrane. PS decarboxylase (1-16:1, 2-16:1), mitochondrial membrane (EC 4.1.1.65), encoded by A0A1G4MJE7_LACFM.
- H+ + phosphatidyl-L-serine (1-18:0, 2-16:1) => CO2 + phosphatidylethanolamine (1-18:0, 2-16:1) in the mitochondrial membrane. PS decarboxylase (1-18:0, 2-16:1), mitochondrial membrane (EC 4.1.1.65), encoded by A0A1G4MJE7_LACFM.
- H+ + phosphatidyl-L-serine (1-18:1, 2-16:1) => CO2 + phosphatidylethanolamine (1-18:1, 2-16:1) in the mitochondrial membrane. PS decarboxylase (1-18:1, 2-16:1), mitochondrial membrane (EC 4.1.1.65), encoded by A0A1G4MJE7_LACFM.
- H+ + phosphatidyl-L-serine (1-16:0, 2-18:1) => CO2 + phosphatidylethanolamine (1-16:0, 2-18:1) in the mitochondrial membrane. PS decarboxylase (1-16:0, 2-18:1), mitochondrial membrane (EC 4.1.1.65), encoded by A0A1G4MJE7_LACFM.
- H+ + phosphatidyl-L-serine (1-16:1, 2-18:1) => CO2 + phosphatidylethanolamine (1-16:1, 2-18:1) in the mitochondrial membrane. PS decarboxylase (1-16:1, 2-18:1), mitochondrial membrane (EC 4.1.1.65), encoded by A0A1G4MJE7_LACFM.
- H+ + phosphatidyl-L-serine (1-18:0, 2-18:1) => CO2 + phosphatidylethanolamine (1-18:0, 2-18:1) in the mitochondrial membrane. PS decarboxylase (1-18:0, 2-18:1), mitochondrial membrane (EC 4.1.1.65), encoded by A0A1G4MJE7_LACFM.
- H+ + phosphatidyl-L-serine (1-18:1, 2-18:1) => CO2 + phosphatidylethanolamine (1-18:1, 2-18:1) in the mitochondrial membrane. PS decarboxylase (1-18:1, 2-18:1), mitochondrial membrane (EC 4.1.1.65), encoded by A0A1G4MJE7_LACFM.
- phosphatidyl-L-serine (1-16:0, 2-16:1) + H+ => CO2 + phosphatidylethanolamine (1-16:0, 2-16:1) in the Golgi membrane. PS decarboxylase (1-16:0, 2-16:1), Golgi membrane (EC 4.1.1.65), encoded by A0A1G4ME41_LACFM.
- H+ + phosphatidyl-L-serine (1-16:1, 2-16:1) => CO2 + phosphatidylethanolamine (1-16:1, 2-16:1) in the Golgi membrane. PS decarboxylase (1-16:1, 2-16:1), Golgi membrane (EC 4.1.1.65), encoded by A0A1G4ME41_LACFM.
- H+ + phosphatidyl-L-serine (1-18:0, 2-16:1) => CO2 + phosphatidylethanolamine (1-18:0, 2-16:1) in the Golgi membrane. PS decarboxylase (1-18:0, 2-16:1), Golgi membrane (EC 4.1.1.65), encoded by A0A1G4ME41_LACFM.
- H+ + phosphatidyl-L-serine (1-18:1, 2-16:1) => CO2 + phosphatidylethanolamine (1-18:1, 2-16:1) in the Golgi membrane. PS decarboxylase (1-18:1, 2-16:1), Golgi membrane (EC 4.1.1.65), encoded by A0A1G4ME41_LACFM.
- H+ + phosphatidyl-L-serine (1-16:0, 2-18:1) => CO2 + phosphatidylethanolamine (1-16:0, 2-18:1) in the Golgi membrane. PS decarboxylase (1-16:0, 2-18:1), Golgi membrane (EC 4.1.1.65), encoded by A0A1G4ME41_LACFM.
- H+ + phosphatidyl-L-serine (1-16:1, 2-18:1) => CO2 + phosphatidylethanolamine (1-16:1, 2-18:1) in the Golgi membrane. PS decarboxylase (1-16:1, 2-18:1), Golgi membrane (EC 4.1.1.65), encoded by A0A1G4ME41_LACFM.
- H+ + phosphatidyl-L-serine (1-18:0, 2-18:1) => CO2 + phosphatidylethanolamine (1-18:0, 2-18:1) in the Golgi membrane. PS decarboxylase (1-18:0, 2-18:1), Golgi membrane (EC 4.1.1.65), encoded by A0A1G4ME41_LACFM.
- H+ + phosphatidyl-L-serine (1-18:1, 2-18:1) => CO2 + phosphatidylethanolamine (1-18:1, 2-18:1) in the Golgi membrane. PS decarboxylase (1-18:1, 2-18:1), Golgi membrane (EC 4.1.1.65), encoded by A0A1G4ME41_LACFM.
- phosphatidyl-L-serine (1-16:0, 2-16:1) + H+ => CO2 + phosphatidylethanolamine (1-16:0, 2-16:1) in the vacuolar membrane. PS decarboxylase (1-16:0, 2-16:1), vacuolar membrane (EC 4.1.1.65), encoded by A0A1G4ME41_LACFM.
- H+ + phosphatidyl-L-serine (1-16:1, 2-16:1) => CO2 + phosphatidylethanolamine (1-16:1, 2-16:1) in the vacuolar membrane. PS decarboxylase (1-16:1, 2-16:1), vacuolar membrane (EC 4.1.1.65), encoded by A0A1G4ME41_LACFM.
- H+ + phosphatidyl-L-serine (1-18:0, 2-16:1) => CO2 + phosphatidylethanolamine (1-18:0, 2-16:1) in the vacuolar membrane. PS decarboxylase (1-18:0, 2-16:1), vacuolar membrane (EC 4.1.1.65), encoded by A0A1G4ME41_LACFM.
- H+ + phosphatidyl-L-serine (1-18:1, 2-16:1) => CO2 + phosphatidylethanolamine (1-18:1, 2-16:1) in the vacuolar membrane. PS decarboxylase (1-18:1, 2-16:1), vacuolar membrane (EC 4.1.1.65), encoded by A0A1G4ME41_LACFM.
- H+ + phosphatidyl-L-serine (1-16:0, 2-18:1) => CO2 + phosphatidylethanolamine (1-16:0, 2-18:1) in the vacuolar membrane. PS decarboxylase (1-16:0, 2-18:1), vacuolar membrane (EC 4.1.1.65), encoded by A0A1G4ME41_LACFM.
- H+ + phosphatidyl-L-serine (1-16:1, 2-18:1) => CO2 + phosphatidylethanolamine (1-16:1, 2-18:1) in the vacuolar membrane. PS decarboxylase (1-16:1, 2-18:1), vacuolar membrane (EC 4.1.1.65), encoded by A0A1G4ME41_LACFM.
- H+ + phosphatidyl-L-serine (1-18:0, 2-18:1) => CO2 + phosphatidylethanolamine (1-18:0, 2-18:1) in the vacuolar membrane. PS decarboxylase (1-18:0, 2-18:1), vacuolar membrane (EC 4.1.1.65), encoded by A0A1G4ME41_LACFM.
- H+ + phosphatidyl-L-serine (1-18:1, 2-18:1) => CO2 + phosphatidylethanolamine (1-18:1, 2-18:1) in the vacuolar membrane. PS decarboxylase (1-18:1, 2-18:1), vacuolar membrane (EC 4.1.1.65), encoded by A0A1G4ME41_LACFM.
- phosphatidylcholine (1-16:0, 2-16:1) + H2O => choline + H+ + phosphatidate (1-16:0, 2-16:1) in the cell envelope. PC phospholipase D (1-16:0, 2-16:1), cell envelope (EC 3.1.4.4), encoded by A0A1G4M8R1_LACFM.
- H2O + phosphatidylcholine (1-16:1, 2-16:1) => choline + H+ + phosphatidate (1-16:1, 2-16:1) in the cell envelope. PC phospholipase D (1-16:1, 2-16:1), cell envelope (EC 3.1.4.4), encoded by A0A1G4M8R1_LACFM.
- H2O + phosphatidylcholine (1-18:0, 2-16:1) => choline + H+ + phosphatidate (1-18:0, 2-16:1) in the cell envelope. PC phospholipase D (1-18:0, 2-16:1), cell envelope (EC 3.1.4.4), encoded by A0A1G4M8R1_LACFM.
- H2O + phosphatidylcholine (1-18:1, 2-16:1) => choline + H+ + phosphatidate (1-18:1, 2-16:1) in the cell envelope. PC phospholipase D (1-18:1, 2-16:1), cell envelope (EC 3.1.4.4), encoded by A0A1G4M8R1_LACFM.
- H2O + phosphatidylcholine (1-16:0, 2-18:1) => choline + H+ + phosphatidate (1-16:0, 2-18:1) in the cell envelope. PC phospholipase D (1-16:0, 2-18:1), cell envelope (EC 3.1.4.4), encoded by A0A1G4M8R1_LACFM.
- H2O + phosphatidylcholine (1-16:1, 2-18:1) => choline + H+ + phosphatidate (1-16:1, 2-18:1) in the cell envelope. PC phospholipase D (1-16:1, 2-18:1), cell envelope (EC 3.1.4.4), encoded by A0A1G4M8R1_LACFM.
- H2O + phosphatidylcholine (1-18:0, 2-18:1) => choline + H+ + phosphatidate (1-18:0, 2-18:1) in the cell envelope. PC phospholipase D (1-18:0, 2-18:1), cell envelope (EC 3.1.4.4), encoded by A0A1G4M8R1_LACFM.
- H2O + phosphatidylcholine (1-18:1, 2-18:1) => choline + H+ + phosphatidate (1-18:1, 2-18:1) in the cell envelope. PC phospholipase D (1-18:1, 2-18:1), cell envelope (EC 3.1.4.4), encoded by A0A1G4M8R1_LACFM.
- H2O + 1,2-diacylglycerol 3-diphosphate (1-16:0, 2-16:1) => phosphatidate (1-16:0, 2-16:1) + phosphate + H+ in the vacuolar membrane. DGPP phosphatase (1-16:0, 2-16:1), vacuolar membrane (EC 3.1.3.4, 3.1.3.81), encoded by A0A1G4M6Q2_LACFM.
- phosphatidate (1-16:0, 2-16:1) + H2O => phosphate + diglyceride (1-16:0, 2-16:1) in the vacuolar membrane. PA phosphatase (1-16:0, 2-16:1), vacuolar membrane (EC 3.1.3.4, 3.1.3.81), encoded by A0A1G4M6Q2_LACFM.
- H2O + 1,2-diacylglycerol 3-diphosphate (1-16:1, 2-16:1) => phosphate + phosphatidate (1-16:1, 2-16:1) + H+ in the vacuolar membrane. DGPP phosphatase (1-16:1, 2-16:1), vacuolar membrane (EC 3.1.3.4, 3.1.3.81), encoded by A0A1G4M6Q2_LACFM.
- H2O + phosphatidate (1-16:1, 2-16:1) => phosphate + diglyceride (1-16:1, 2-16:1) in the vacuolar membrane. PA phosphatase (1-16:1, 2-16:1), vacuolar membrane (EC 3.1.3.4, 3.1.3.81), encoded by A0A1G4M6Q2_LACFM.
- H2O + 1,2-diacylglycerol 3-diphosphate (1-18:0, 2-16:1) => phosphate + phosphatidate (1-18:0, 2-16:1) + H+ in the vacuolar membrane. DGPP phosphatase (1-18:0, 2-16:1), vacuolar membrane (EC 3.1.3.4, 3.1.3.81), encoded by A0A1G4M6Q2_LACFM.
- H2O + phosphatidate (1-18:0, 2-16:1) => phosphate + diglyceride (1-18:0, 2-16:1) in the vacuolar membrane. PA phosphatase (1-18:0, 2-16:1), vacuolar membrane (EC 3.1.3.4, 3.1.3.81), encoded by A0A1G4M6Q2_LACFM.
- H2O + 1,2-diacylglycerol 3-diphosphate (1-18:1, 2-16:1) => phosphate + phosphatidate (1-18:1, 2-16:1) + H+ in the vacuolar membrane. DGPP phosphatase (1-18:1, 2-16:1), vacuolar membrane (EC 3.1.3.4, 3.1.3.81), encoded by A0A1G4M6Q2_LACFM.
- H2O + phosphatidate (1-18:1, 2-16:1) => phosphate + diglyceride (1-18:1, 2-16:1) in the vacuolar membrane. PA phosphatase (1-18:1, 2-16:1), vacuolar membrane (EC 3.1.3.4, 3.1.3.81), encoded by A0A1G4M6Q2_LACFM.
- H2O + 1,2-diacylglycerol 3-diphosphate (1-16:0, 2-18:1) => phosphate + phosphatidate (1-16:0, 2-18:1) + H+ in the vacuolar membrane. DGPP phosphatase (1-16:0, 2-18:1), vacuolar membrane (EC 3.1.3.4, 3.1.3.81), encoded by A0A1G4M6Q2_LACFM.
- H2O + phosphatidate (1-16:0, 2-18:1) => phosphate + diglyceride (1-16:0, 2-18:1) in the vacuolar membrane. PA phosphatase (1-16:0, 2-18:1), vacuolar membrane (EC 3.1.3.4, 3.1.3.81), encoded by A0A1G4M6Q2_LACFM.
- H2O + 1,2-diacylglycerol 3-diphosphate (1-16:1, 2-18:1) => phosphate + phosphatidate (1-16:1, 2-18:1) + H+ in the vacuolar membrane. DGPP phosphatase (1-16:1, 2-18:1), vacuolar membrane (EC 3.1.3.4, 3.1.3.81), encoded by A0A1G4M6Q2_LACFM.
- H2O + phosphatidate (1-16:1, 2-18:1) => phosphate + diglyceride (1-16:1, 2-18:1) in the vacuolar membrane. PA phosphatase (1-16:1, 2-18:1), vacuolar membrane (EC 3.1.3.4, 3.1.3.81), encoded by A0A1G4M6Q2_LACFM.
- H2O + 1,2-diacylglycerol 3-diphosphate (1-18:0, 2-18:1) => phosphate + phosphatidate (1-18:0, 2-18:1) + H+ in the vacuolar membrane. DGPP phosphatase (1-18:0, 2-18:1), vacuolar membrane (EC 3.1.3.4, 3.1.3.81), encoded by A0A1G4M6Q2_LACFM.
- H2O + phosphatidate (1-18:0, 2-18:1) => phosphate + diglyceride (1-18:0, 2-18:1) in the vacuolar membrane. PA phosphatase (1-18:0, 2-18:1), vacuolar membrane (EC 3.1.3.4, 3.1.3.81), encoded by A0A1G4M6Q2_LACFM.
- H2O + 1,2-diacylglycerol 3-diphosphate (1-18:1, 2-18:1) => phosphate + phosphatidate (1-18:1, 2-18:1) + H+ in the vacuolar membrane. DGPP phosphatase (1-18:1, 2-18:1), vacuolar membrane (EC 3.1.3.4, 3.1.3.81), encoded by A0A1G4M6Q2_LACFM.
- H2O + phosphatidate (1-18:1, 2-18:1) => phosphate + diglyceride (1-18:1, 2-18:1) in the vacuolar membrane. PA phosphatase (1-18:1, 2-18:1), vacuolar membrane (EC 3.1.3.4, 3.1.3.81), encoded by A0A1G4M6Q2_LACFM.
- H2O + 1-acyl-sn-glycerol 3-phosphate (16:0) => phosphate + 1-monoglyceride (16:0) in the vacuolar membrane. lysoPA phosphatase (16:0), vacuolar membrane (EC 3.1.3.4, 3.1.3.81), encoded by A0A1G4M6Q2_LACFM.
- H2O + 1-acyl-sn-glycerol 3-phosphate (16:1) => phosphate + 1-monoglyceride (16:1) in the vacuolar membrane. lysoPA phosphatase (16:1), vacuolar membrane (EC 3.1.3.4, 3.1.3.81), encoded by A0A1G4M6Q2_LACFM.
- H2O + 1-acyl-sn-glycerol 3-phosphate (18:0) => phosphate + 1-monoglyceride (18:0) in the vacuolar membrane. lysoPA phosphatase (18:0), vacuolar membrane (EC 3.1.3.4, 3.1.3.81), encoded by A0A1G4M6Q2_LACFM.
- H2O + 1-acyl-sn-glycerol 3-phosphate (18:1) => phosphate + 1-monoglyceride (18:1) in the vacuolar membrane. lysoPA phosphatase (18:1), vacuolar membrane (EC 3.1.3.4, 3.1.3.81), encoded by A0A1G4M6Q2_LACFM.
- triglyceride (1-16:0, 2-16:1, 3-16:0) + H2O => H+ + palmitate + diglyceride (1-16:0, 2-16:1) in the lipid particle. TAG lipase (1-16:0, 2-16:1, 3-16:0), lipid particle (EC 3.1.1.-, 3.1.1.3), encoded by A0A1G4MIK0_LACFM or A0A1G4MEB2_LACFM or A0A1G4MDV1_LACFM or A0A1G4M917_LACFM.
- triglyceride (1-16:0, 2-16:1, 3-16:1) + H2O => H+ + palmitoleate + diglyceride (1-16:0, 2-16:1) in the lipid particle. TAG lipase (1-16:0, 2-16:1, 3-16:1), lipid particle (EC 3.1.1.-, 3.1.1.3), encoded by A0A1G4MIK0_LACFM or A0A1G4MEB2_LACFM or A0A1G4MDV1_LACFM.
- triglyceride (1-16:0, 2-16:1, 3-18:0) + H2O => H+ + stearate + diglyceride (1-16:0, 2-16:1) in the lipid particle. TAG lipase (1-16:0, 2-16:1, 3-18:0), lipid particle (EC 3.1.1.-, 3.1.1.3), encoded by A0A1G4MIK0_LACFM or A0A1G4MEB2_LACFM or A0A1G4MDV1_LACFM.
- triglyceride (1-16:0, 2-16:1, 3-18:1) + H2O => H+ + oleate + diglyceride (1-16:0, 2-16:1) in the lipid particle. TAG lipase (1-16:0, 2-16:1, 3-18:1), lipid particle (EC 3.1.1.-, 3.1.1.3), encoded by A0A1G4MIK0_LACFM or A0A1G4MEB2_LACFM or A0A1G4MDV1_LACFM.
- triglyceride (1-16:1, 2-16:1, 3-16:0) + H2O => H+ + palmitate + diglyceride (1-16:1, 2-16:1) in the lipid particle. TAG lipase (1-16:1, 2-16:1, 3-16:0), lipid particle (EC 3.1.1.-, 3.1.1.3), encoded by A0A1G4MIK0_LACFM or A0A1G4MEB2_LACFM or A0A1G4MDV1_LACFM.
- triglyceride (1-16:1, 2-16:1, 3-16:1) + H2O => H+ + palmitoleate + diglyceride (1-16:1, 2-16:1) in the lipid particle. TAG lipase (1-16:1, 2-16:1, 3-16:1), lipid particle (EC 3.1.1.-, 3.1.1.3), encoded by A0A1G4MIK0_LACFM or A0A1G4MEB2_LACFM or A0A1G4MDV1_LACFM.
- triglyceride (1-16:1, 2-16:1, 3-18:0) + H2O => H+ + stearate + diglyceride (1-16:1, 2-16:1) in the lipid particle. TAG lipase (1-16:1, 2-16:1, 3-18:0), lipid particle (EC 3.1.1.-, 3.1.1.3), encoded by A0A1G4MIK0_LACFM or A0A1G4MEB2_LACFM or A0A1G4MDV1_LACFM.
- triglyceride (1-16:1, 2-16:1, 3-18:1) + H2O => H+ + oleate + diglyceride (1-16:1, 2-16:1) in the lipid particle. TAG lipase (1-16:1, 2-16:1, 3-18:1), lipid particle (EC 3.1.1.-, 3.1.1.3), encoded by A0A1G4MIK0_LACFM or A0A1G4MEB2_LACFM or A0A1G4MDV1_LACFM.
- triglyceride (1-18:0, 2-16:1, 3-16:0) + H2O => H+ + palmitate + diglyceride (1-18:0, 2-16:1) in the lipid particle. TAG lipase (1-18:0, 2-16:1, 3-16:0), lipid particle (EC 3.1.1.-, 3.1.1.3), encoded by A0A1G4MIK0_LACFM or A0A1G4MEB2_LACFM or A0A1G4MDV1_LACFM.
- triglyceride (1-18:0, 2-16:1, 3-16:1) + H2O => H+ + palmitoleate + diglyceride (1-18:0, 2-16:1) in the lipid particle. TAG lipase (1-18:0, 2-16:1, 3-16:1), lipid particle (EC 3.1.1.-, 3.1.1.3), encoded by A0A1G4MIK0_LACFM or A0A1G4MEB2_LACFM or A0A1G4MDV1_LACFM.
- triglyceride (1-18:0, 2-16:1, 3-18:0) + H2O => H+ + stearate + diglyceride (1-18:0, 2-16:1) in the lipid particle. TAG lipase (1-18:0, 2-16:1, 3-18:0), lipid particle (EC 3.1.1.-, 3.1.1.3), encoded by A0A1G4MIK0_LACFM or A0A1G4MEB2_LACFM or A0A1G4MDV1_LACFM.
- triglyceride (1-18:0, 2-16:1, 3-18:1) + H2O => H+ + oleate + diglyceride (1-18:0, 2-16:1) in the lipid particle. TAG lipase (1-18:0, 2-16:1, 3-18:1), lipid particle (EC 3.1.1.-, 3.1.1.3), encoded by A0A1G4MIK0_LACFM or A0A1G4MEB2_LACFM or A0A1G4MDV1_LACFM.
- triglyceride (1-18:1, 2-16:1, 3-16:0) + H2O => H+ + palmitate + diglyceride (1-18:1, 2-16:1) in the lipid particle. TAG lipase (1-18:1, 2-16:1, 3-16:0), lipid particle (EC 3.1.1.-, 3.1.1.3), encoded by A0A1G4MIK0_LACFM or A0A1G4MEB2_LACFM or A0A1G4MDV1_LACFM.
- triglyceride (1-18:1, 2-16:1, 3-16:1) + H2O => H+ + palmitoleate + diglyceride (1-18:1, 2-16:1) in the lipid particle. TAG lipase (1-18:1, 2-16:1, 3-16:1), lipid particle (EC 3.1.1.-, 3.1.1.3), encoded by A0A1G4MIK0_LACFM or A0A1G4MEB2_LACFM or A0A1G4MDV1_LACFM.
- triglyceride (1-18:1, 2-16:1, 3-18:0) + H2O => H+ + stearate + diglyceride (1-18:1, 2-16:1) in the lipid particle. TAG lipase (1-18:1, 2-16:1, 3-18:0), lipid particle (EC 3.1.1.-, 3.1.1.3), encoded by A0A1G4MIK0_LACFM or A0A1G4MEB2_LACFM or A0A1G4MDV1_LACFM.
- triglyceride (1-18:1, 2-16:1, 3-18:1) + H2O => H+ + oleate + diglyceride (1-18:1, 2-16:1) in the lipid particle. TAG lipase (1-18:1, 2-16:1, 3-18:1), lipid particle (EC 3.1.1.-, 3.1.1.3), encoded by A0A1G4MIK0_LACFM or A0A1G4MEB2_LACFM or A0A1G4MDV1_LACFM.
- triglyceride (1-16:0, 2-18:1, 3-16:0) + H2O => H+ + palmitate + diglyceride (1-16:0, 2-18:1) in the lipid particle. TAG lipase (1-16:0, 2-18:1, 3-16:0), lipid particle (EC 3.1.1.-, 3.1.1.3), encoded by A0A1G4MIK0_LACFM or A0A1G4MEB2_LACFM or A0A1G4MDV1_LACFM.
- triglyceride (1-16:0, 2-18:1, 3-16:1) + H2O => H+ + palmitoleate + diglyceride (1-16:0, 2-18:1) in the lipid particle. TAG lipase (1-16:0, 2-18:1, 3-16:1), lipid particle (EC 3.1.1.-, 3.1.1.3), encoded by A0A1G4MIK0_LACFM or A0A1G4MEB2_LACFM or A0A1G4MDV1_LACFM.
- triglyceride (1-16:0, 2-18:1, 3-18:0) + H2O => H+ + stearate + diglyceride (1-16:0, 2-18:1) in the lipid particle. TAG lipase (1-16:0, 2-18:1, 3-18:0), lipid particle (EC 3.1.1.-, 3.1.1.3), encoded by A0A1G4MIK0_LACFM or A0A1G4MEB2_LACFM or A0A1G4MDV1_LACFM.
- triglyceride (1-16:0, 2-18:1, 3-18:1) + H2O => H+ + oleate + diglyceride (1-16:0, 2-18:1) in the lipid particle. TAG lipase (1-16:0, 2-18:1, 3-18:1), lipid particle (EC 3.1.1.-, 3.1.1.3), encoded by A0A1G4MIK0_LACFM or A0A1G4MEB2_LACFM or A0A1G4MDV1_LACFM.
- triglyceride (1-16:1, 2-18:1, 3-16:0) + H2O => H+ + palmitate + diglyceride (1-16:1, 2-18:1) in the lipid particle. TAG lipase (1-16:1, 2-18:1, 3-16:0), lipid particle (EC 3.1.1.-, 3.1.1.3), encoded by A0A1G4MIK0_LACFM or A0A1G4MEB2_LACFM or A0A1G4MDV1_LACFM.
- triglyceride (1-16:1, 2-18:1, 3-16:1) + H2O => H+ + palmitoleate + diglyceride (1-16:1, 2-18:1) in the lipid particle. TAG lipase (1-16:1, 2-18:1, 3-16:1), lipid particle (EC 3.1.1.-, 3.1.1.3), encoded by A0A1G4MIK0_LACFM or A0A1G4MEB2_LACFM or A0A1G4MDV1_LACFM.
- triglyceride (1-16:1, 2-18:1, 3-18:0) + H2O => H+ + stearate + diglyceride (1-16:1, 2-18:1) in the lipid particle. TAG lipase (1-16:1, 2-18:1, 3-18:0), lipid particle (EC 3.1.1.-, 3.1.1.3), encoded by A0A1G4MIK0_LACFM or A0A1G4MEB2_LACFM or A0A1G4MDV1_LACFM.
- triglyceride (1-16:1, 2-18:1, 3-18:1) + H2O => H+ + oleate + diglyceride (1-16:1, 2-18:1) in the lipid particle. TAG lipase (1-16:1, 2-18:1, 3-18:1), lipid particle (EC 3.1.1.-, 3.1.1.3), encoded by A0A1G4MIK0_LACFM or A0A1G4MEB2_LACFM or A0A1G4MDV1_LACFM.
- triglyceride (1-18:0, 2-18:1, 3-16:0) + H2O => H+ + palmitate + diglyceride (1-18:0, 2-18:1) in the lipid particle. TAG lipase (1-18:0, 2-18:1, 3-16:0), lipid particle (EC 3.1.1.-, 3.1.1.3), encoded by A0A1G4MIK0_LACFM or A0A1G4MEB2_LACFM or A0A1G4MDV1_LACFM.
- triglyceride (1-18:0, 2-18:1, 3-16:1) + H2O => H+ + palmitoleate + diglyceride (1-18:0, 2-18:1) in the lipid particle. TAG lipase (1-18:0, 2-18:1, 3-16:1), lipid particle (EC 3.1.1.-, 3.1.1.3), encoded by A0A1G4MIK0_LACFM or A0A1G4MEB2_LACFM or A0A1G4MDV1_LACFM.
- triglyceride (1-18:0, 2-18:1, 3-18:0) + H2O => H+ + stearate + diglyceride (1-18:0, 2-18:1) in the lipid particle. TAG lipase (1-18:0, 2-18:1, 3-18:0), lipid particle (EC 3.1.1.-, 3.1.1.3), encoded by A0A1G4MIK0_LACFM or A0A1G4MEB2_LACFM or A0A1G4MDV1_LACFM.
- triglyceride (1-18:0, 2-18:1, 3-18:1) + H2O => H+ + oleate + diglyceride (1-18:0, 2-18:1) in the lipid particle. TAG lipase (1-18:0, 2-18:1, 3-18:1), lipid particle (EC 3.1.1.-, 3.1.1.3), encoded by A0A1G4MIK0_LACFM or A0A1G4MEB2_LACFM or A0A1G4MDV1_LACFM.
- triglyceride (1-18:1, 2-18:1, 3-16:0) + H2O => H+ + palmitate + diglyceride (1-18:1, 2-18:1) in the lipid particle. TAG lipase (1-18:1, 2-18:1, 3-16:0), lipid particle (EC 3.1.1.-, 3.1.1.3), encoded by A0A1G4MIK0_LACFM or A0A1G4MEB2_LACFM or A0A1G4MDV1_LACFM.
- triglyceride (1-18:1, 2-18:1, 3-16:1) + H2O => H+ + palmitoleate + diglyceride (1-18:1, 2-18:1) in the lipid particle. TAG lipase (1-18:1, 2-18:1, 3-16:1), lipid particle (EC 3.1.1.-, 3.1.1.3), encoded by A0A1G4MIK0_LACFM or A0A1G4MEB2_LACFM or A0A1G4MDV1_LACFM.
- triglyceride (1-18:1, 2-18:1, 3-18:0) + H2O => H+ + stearate + diglyceride (1-18:1, 2-18:1) in the lipid particle. TAG lipase (1-18:1, 2-18:1, 3-18:0), lipid particle (EC 3.1.1.-, 3.1.1.3), encoded by A0A1G4MIK0_LACFM or A0A1G4MEB2_LACFM or A0A1G4MDV1_LACFM.
- triglyceride (1-18:1, 2-18:1, 3-18:1) + H2O => H+ + oleate + diglyceride (1-18:1, 2-18:1) in the lipid particle. TAG lipase (1-18:1, 2-18:1, 3-18:1), lipid particle (EC 3.1.1.-, 3.1.1.3), encoded by A0A1G4MIK0_LACFM or A0A1G4MEB2_LACFM or A0A1G4MDV1_LACFM.
- H2O + phosphatidylcholine (1-16:0, 2-16:1) => H+ + palmitoleate + 1-acylglycerophosphocholine (16:0) in the lipid particle. PC phospholipase A2 (1-16:0, 2-16:1), lipid particle (EC 3.1.1.3), encoded by A0A1G4MEB2_LACFM.
- H2O + phosphatidylcholine (1-16:1, 2-16:1) => H+ + palmitoleate + 1-acylglycerophosphocholine (16:1) in the lipid particle. PC phospholipase A2 (1-16:1, 2-16:1), lipid particle (EC 3.1.1.3), encoded by A0A1G4MEB2_LACFM.
- H2O + phosphatidylcholine (1-18:0, 2-16:1) => H+ + palmitoleate + 1-acylglycerophosphocholine (18:0) in the lipid particle. PC phospholipase A2 (1-18:0, 2-16:1), lipid particle (EC 3.1.1.3), encoded by A0A1G4MEB2_LACFM.
- H2O + phosphatidylcholine (1-18:1, 2-16:1) => H+ + palmitoleate + 1-acylglycerophosphocholine (18:1) in the lipid particle. PC phospholipase A2 (1-18:1, 2-16:1), lipid particle (EC 3.1.1.3), encoded by A0A1G4MEB2_LACFM.
- H2O + phosphatidylcholine (1-16:0, 2-18:1) => H+ + oleate + 1-acylglycerophosphocholine (16:0) in the lipid particle. PC phospholipase A2 (1-16:0, 2-18:1), lipid particle (EC 3.1.1.3), encoded by A0A1G4MEB2_LACFM.
- H2O + phosphatidylcholine (1-16:1, 2-18:1) => H+ + oleate + 1-acylglycerophosphocholine (16:1) in the lipid particle. PC phospholipase A2 (1-16:1, 2-18:1), lipid particle (EC 3.1.1.3), encoded by A0A1G4MEB2_LACFM.
- H2O + phosphatidylcholine (1-18:0, 2-18:1) => H+ + oleate + 1-acylglycerophosphocholine (18:0) in the lipid particle. PC phospholipase A2 (1-18:0, 2-18:1), lipid particle (EC 3.1.1.3), encoded by A0A1G4MEB2_LACFM.
- H2O + phosphatidylcholine (1-18:1, 2-18:1) => H+ + oleate + 1-acylglycerophosphocholine (18:1) in the lipid particle. PC phospholipase A2 (1-18:1, 2-18:1), lipid particle (EC 3.1.1.3), encoded by A0A1G4MEB2_LACFM.
- H2O + phosphatidylethanolamine (1-16:0, 2-16:1) => H+ + palmitoleate + 1-acylglycerophosphoethanolamine (16:0) in the lipid particle. PE phospholipase A2 (1-16:0, 2-16:1), lipid particle (EC 3.1.1.3), encoded by A0A1G4MEB2_LACFM.
- H2O + phosphatidylethanolamine (1-16:1, 2-16:1) => H+ + palmitoleate + 1-acylglycerophosphoethanolamine (16:1) in the lipid particle. PE phospholipase A2 (1-16:1, 2-16:1), lipid particle (EC 3.1.1.3), encoded by A0A1G4MEB2_LACFM.
- H2O + phosphatidylethanolamine (1-18:0, 2-16:1) => H+ + palmitoleate + 1-acylglycerophosphoethanolamine (18:0) in the lipid particle. PE phospholipase A2 (1-18:0, 2-16:1), lipid particle (EC 3.1.1.3), encoded by A0A1G4MEB2_LACFM.
- H2O + phosphatidylethanolamine (1-18:1, 2-16:1) => H+ + palmitoleate + 1-acylglycerophosphoethanolamine (18:1) in the lipid particle. PE phospholipase A2 (1-18:1, 2-16:1), lipid particle (EC 3.1.1.3), encoded by A0A1G4MEB2_LACFM.
- H2O + phosphatidylethanolamine (1-16:0, 2-18:1) => H+ + oleate + 1-acylglycerophosphoethanolamine (16:0) in the lipid particle. PE phospholipase A2 (1-16:0, 2-18:1), lipid particle (EC 3.1.1.3), encoded by A0A1G4MEB2_LACFM.
- H2O + phosphatidylethanolamine (1-16:1, 2-18:1) => H+ + oleate + 1-acylglycerophosphoethanolamine (16:1) in the lipid particle. PE phospholipase A2 (1-16:1, 2-18:1), lipid particle (EC 3.1.1.3), encoded by A0A1G4MEB2_LACFM.
- H2O + phosphatidylethanolamine (1-18:0, 2-18:1) => H+ + oleate + 1-acylglycerophosphoethanolamine (18:0) in the lipid particle. PE phospholipase A2 (1-18:0, 2-18:1), lipid particle (EC 3.1.1.3), encoded by A0A1G4MEB2_LACFM.
- H2O + phosphatidylethanolamine (1-18:1, 2-18:1) => H+ + oleate + 1-acylglycerophosphoethanolamine (18:1) in the lipid particle. PE phospholipase A2 (1-18:1, 2-18:1), lipid particle (EC 3.1.1.3), encoded by A0A1G4MEB2_LACFM.
- ATP + H2O + L-aspartate + L-glutamine => AMP + diphosphate + H+ + L-asparagine + L-glutamate in the cytoplasm. asparagine synthase (glutamine-hydrolysing) (EC 6.3.5.4), encoded by A0A1G4MET0_LACFM.
- H2O + L-asparagine => ammonium + L-aspartate in the cytoplasm. L-asparaginase (EC 3.5.1.1), encoded by A0A1G4M6P4_LACFM.
- ATP + L-aspartate => 4-phospho-L-aspartate + ADP in the cytoplasm. aspartate kinase (EC 2.7.2.4), encoded by A0A1G4M847_LACFM.
- 4-phospho-L-aspartate + H+ + NADPH => L-aspartate 4-semialdehyde + NADP(+) + phosphate in the cytoplasm. aspartate-semialdehyde dehydrogenase (EC 1.2.1.11), encoded by A0A1G4MJW9_LACFM.
- H+ + L-aspartate 4-semialdehyde + NADH => L-homoserine + NAD in the cytoplasm. homoserine dehydrogenase (NADH) (EC 1.1.1.3), encoded by A0A1G4M699_LACFM.
- ATP + L-homoserine => ADP + H+ + O-phospho-L-homoserine in the cytoplasm. homoserine kinase (EC 2.7.1.39), encoded by A0A1G4M6P7_LACFM.
- H2O + O-phospho-L-homoserine => L-threonine + phosphate in the cytoplasm. threonine synthase (EC 4.2.3.1), encoded by A0A1G4M9G0_LACFM.
- L-threonine => 2-oxobutanoate + ammonium in the cytoplasm. L-threonine deaminase (EC 4.3.1.17, 4.3.1.19), encoded by A0A1G4MIZ1_LACFM or A0A1G4MGM1_LACFM.
- L-threonine => acetaldehyde + L-glycine in the cytoplasm. threonine aldolase (EC 4.1.2.48), encoded by A0A1G4MAM1_LACFM.
- H+ + L-aspartate 4-semialdehyde + NADPH => L-homoserine + NADP(+) in the cytoplasm. homoserine dehydrogenase (NADP) (EC 1.1.1.3), encoded by A0A1G4M699_LACFM.
- FAD + glycerol 3-phosphate => dihydroxyacetone phosphate + FADH2 in the mitochondrion. glycerol-3-phosphate dehydrogenase (fad) (EC 1.1.5.3), encoded by A0A1G4ME92_LACFM.
- dihydroxyacetone phosphate + H+ + NADH => glycerol 3-phosphate + NAD in the mitochondrion. glycerol-3-phosphate dehydrogenase (NAD) (EC 1.1.1.8), encoded by A0A1G4MHJ2_LACFM.

Subsystem: Biosynthesis of secondary metabolites